767916.3 (emmamglass/ProbioticsAndWomensHealth): Ascorbate and aldarate metabolism
Organism: Mycobacterium paraense
3 reactions and 19 genes.
The model file names no subsystems; reactions are grouped by the subsystem or pathway that their identifiers have in BiGG, VMH, KEGG or MetaCyc, so a group may be only a fragment of its pathway.
The model names genes by KEGG entries, such as myv:G155_01255. These are probably homologs, not this organism's own genes.

1. D-Glucuronolactone:NAD+ oxidoreductase (rxn02122_c), EC 1.2.1.3
   Glucurone + 2 H2O + NAD <-> D-Glucarate + NADH + 3 H+  (cytosol)
   Genes: myv:G155_01255 or cgd:CR3_4330 or myo:OEM_34260 or myo:OEM_50510 or mshg:MSG_00310 or myo:OEM_06140 or mid:MIP_07359 or mia:OCU_13130 or mir:OCQ_12480 or mia:OCU_17300 or sld:T261_0279 or mav:MAV_1275 or mdu:MDUV_35040 or mmal:CKJ54_04045

2. L-ascorbate 6-phosphate lactonase (rxn07492_c), EC 3.1.1.-
   L-Ascorbate 6-phosphate + H2O <-> 3-keto-L-gulonate-6-phosphate  (cytosol)
   Genes: chit:FW415_18370 or pbk:Back11_20440 or dda:Dd703_0119

3. L-Gulono-1,4-lactone lactonohydrolase (rxn32924_c), EC 3.1.1.17, 3.1.1.25
   L-Gulonolactone + H2O <-> H+ + Gulonate  (cytosol)
   Genes: pmob:HG718_02890 or gba:J421_5396